Glutamate metabolism in Hafnia alvei HUMV 5920
Subsystem of AGORA2 Hafnia alvei HUMV 5920, a genome-scale metabolic model of Hafnia alvei HUMV 5920, version 2.01. It holds 9 reactions and 14 genes.
Reactions are grouped by the subsystem they have in other AGORA2 strains.

- D-Glutamate <-> L-glutamate in the cytoplasm. glutamate racemase (EC 5.1.1.3), encoded by Hafnia_alvei_HUMV_5920__.RAST.CDS.1228.
- 4-Aminobutanoate + 2-Oxoglutarate <-> L-glutamate + Succinic semialdehyde in the cytoplasm. 4-aminobutyrate transaminase (EC 2.6.1.19), encoded by Hafnia_alvei_HUMV_5920__.RAST.CDS.97 or Hafnia_alvei_HUMV_5920__.RAST.CDS.2090.
- ATP + L-glutamate + Ammonium -> ADP + L-glutamine + proton + hydrogenphosphate in the cytoplasm. Glutamine Synthetase (EC 6.3.1.2), encoded by Hafnia_alvei_HUMV_5920__.RAST.CDS.1423.
- L-glutamine + Water -> L-glutamate + Ammonium in the cytoplasm. glutaminase (EC 1.4.1.13, 1.4.7.1, 3.5.1.2, 3.5.1.38, 4.3.3.6, 6.3.4.2, 6.3.5.2, 6.3.5.4, 6.3.5.5), encoded by Hafnia_alvei_HUMV_5920__.RAST.CDS.4069 or Hafnia_alvei_HUMV_5920__.RAST.CDS.1002 or Hafnia_alvei_HUMV_5920__.RAST.CDS.1985 or Hafnia_alvei_HUMV_5920__.RAST.CDS.2316.
- L-glutamate + proton -> 4-Aminobutanoate + Carbon dioxide in the cytoplasm. Glutamate Decarboxylase (EC 4.1.1.15), encoded by Hafnia_alvei_HUMV_5920__.RAST.CDS.1987.
- L-glutamate + Water + Nicotinamide adenine dinucleotide phosphate <-> 2-Oxoglutarate + proton + Nicotinamide adenine dinucleotide phosphate - reduced + Ammonium in the cytoplasm. glutamate dehydrogenase (NADP) (EC 1.4.1.4), encoded by Hafnia_alvei_HUMV_5920__.RAST.CDS.1563.
- 2 L-glutamate + Nicotinamide adenine dinucleotide phosphate <-> 2-Oxoglutarate + L-glutamine + proton + Nicotinamide adenine dinucleotide phosphate - reduced in the cytoplasm. L-Glutamate:NADP+ oxidoreductase (transaminating) (EC 1.4.1.13), encoded by Hafnia_alvei_HUMV_5920__.RAST.CDS.2041 and (Hafnia_alvei_HUMV_5920__.RAST.CDS.2040 or Hafnia_alvei_HUMV_5920__.RAST.CDS.3554).
- 1-Pyrroline-5-carboxylate + 2 Water + Nicotinamide adenine dinucleotide -> L-glutamate + proton + Nicotinamide adenine dinucleotide - reduced in the cytoplasm. 1-pyrroline-5-carboxylate dehydrogenase (EC 1.5.1.12), encoded by Hafnia_alvei_HUMV_5920__.RAST.CDS.3004.
- L-Glutamate 5-semialdehyde + Water + Nicotinamide adenine dinucleotide -> L-glutamate + 2 proton + Nicotinamide adenine dinucleotide - reduced in the cytoplasm. 1-pyrroline-5-carboxylate dehydrogenase (EC 1.5.1.12), encoded by Hafnia_alvei_HUMV_5920__.RAST.CDS.3004.